A KEGG organism pathway
Organism: Edwardsiella tarda (Prokaryotes > Bacteria > Enterobacteria > Edwardsiella)
Derived from the reference map by orthology, which does not show that the pathway is active here.

## Reaction sequence 1 (genes listed for only part of it)
1) D-Glucose 1-phosphate => dTDP-glucose. dTTP + D-Glucose 1-phosphate <=> Diphosphate + dTDP-glucose (R02328, EC 2.7.7.24). Catalysed by glucose-1-phosphate thymidylyltransferase: ETAF_0079.
2) dTDP-glucose => dTDP-4-oxo-6-deoxy-D-glucose. dTDP-glucose <=> dTDP-4-oxo-6-deoxy-D-glucose + H2O (R06513, EC 4.2.1.46). Catalysed by dTDP-glucose 4,6-dehydratase: ETAF_0078.
3) dTDP-4-oxo-6-deoxy-D-glucose => dTDP-4-dehydro-beta-L-rhamnose. Reaction R06514. No gene is listed for this step.
4) dTDP-4-dehydro-beta-L-rhamnose => dTDP-L-rhamnose. Reaction R02777. No gene is listed for this step.

## Further reactions
- D-Glucose 1-phosphate <=> D-Glucose 6-phosphate (R08639, EC 5.4.2.2). Catalysed by phosphoglucomutase: ETAF_2346.
- 1D-myo-Inositol 3-phosphate => myo-Inositol. 1D-myo-Inositol 3-phosphate + H2O <=> myo-Inositol + Orthophosphate (R01187, EC 3.1.3.25). Catalysed by myo-inositol-1(or 4)-monophosphatase: ETAF_2557.
- D-Glucose => D-Glucose 6-phosphate. ATP + D-Glucose <=> ADP + D-Glucose 6-phosphate (R00299, EC 2.7.1.2). Catalysed by glucokinase: ETAF_1069.

Name of this pathway: Streptomycin biosynthesis - Edwardsiella tarda
KEGG pathway etd00521
Class: Metabolism > Biosynthesis of other secondary metabolites

Streptomycin is an aminocyclitol-aminoglycoside antibiotic produced by Streptomyces griseus. Streptomycin consists of aminocyclitol (streptidine), 6-deoxyhexose (streptose), and N-methyl-L-glucosamine moieties, which are formed by independent biosynthetic pathways. All of the moieties are derived from D-glucose. The streptidine moiety is synthesized via myo-inositol, which is then oxidized at C-1 and transaminated to give scyllo-inosamine. After phosphorylation, the compound is transamidinated by arginine. The same procedure is repeated at the C-3 position. The streptose moiety is made from D-glucose via a dTDP-glucose pathway. The exact biosynthetic route for the N-methyl-L-glucosamine moiety is unknown, though the biosynthetic gene cluster have been proposed.
